Complex: Predicted complex ASF1A-ASF1B-ATRX-CABIN1 and others
Organism: Homo sapiens
Complex Portal accession: CPX-21706

Components:
1. HAT1 (Histone acetyltransferase type B catalytic subunit, UniProt O14929)
2. ATRX (Chromatin remodeler ATRX, UniProt P46100)
3. NASP (Nuclear autoantigenic sperm protein, UniProt P49321)
4. HIRA (Protein HIRA, UniProt P54198)
5. H4C1 (Histone H4, UniProt P62805)
6. H3C1 (Histone H3.1, UniProt P68431)
7. H3-3A (Histone H3.3, UniProt P84243)
8. CHAF1A (Chromatin assembly factor 1 subunit A, UniProt Q13111)
9. NPAT (Protein NPAT, UniProt Q14207)
10. PAN2 (PAN2-PAN3 deadenylation complex catalytic subunit PAN2, UniProt Q504Q3)
11. PAN3 (PAN2-PAN3 deadenylation complex subunit PAN3, UniProt Q58A45)
12. H3-7 (Histone H3-7, UniProt Q5TEC6)
13. MMS22L (Protein MMS22-like, UniProt Q6ZRQ5)
14. UBN2 (Ubinuclein-2, UniProt Q6ZU65)
15. CDAN1 (Codanin-1, UniProt Q8IWY9)
16. UBR7 (Putative E3 ubiquitin-protein ligase UBR7, UniProt Q8N806)
17. IPO4 (Importin-4, UniProt Q8TEX9)
18. TONSL (Tonsoku-like protein, UniProt Q96HA7)
19. UBN1 (Ubinuclein-1, UniProt Q9NPG3)
20. ASF1B (Histone chaperone ASF1B, UniProt Q9NVP2)
21. TLK1 (Serine/threonine-protein kinase tousled-like 1, UniProt Q9UKI8)
22. ASF1A (Histone chaperone ASF1A, UniProt Q9Y294)
23. CDIN1 (CDAN1-interacting nuclease 1, UniProt Q9Y2V0)
24. CABIN1 (Calcineurin-binding protein cabin-1, UniProt Q9Y6J0)

hu.MAP: huMAP3_09859.1
Evidence: machine learning method evidence used in automatic assertion (ECO:0008004)